AGORA2 Lachnospiraceae bacterium 2 1 58FAA: Glutamate metabolism
Organism: Lachnospiraceae bacterium 2 1 58FAA
5 reactions and 9 genes.
Reactions are grouped by the subsystem they have in other AGORA2 strains.

1. glutamate racemase (GLUR), EC 5.1.1.3
   D-Glutamate <-> L-glutamate  (cytoplasm)
   Genes: HMPREF0991_RS02105

2. Glutamine Synthetase (GLNS), EC 6.3.1.2
   ATP + L-glutamate + Ammonium -> ADP + L-glutamine + H+ + phosphate  (cytoplasm)
   Genes: HMPREF0991_RS10515 or HMPREF0991_RS09665

3. glutaminase (GLUN), EC 1.4.1.13, 1.4.7.1, 3.5.1.2, 3.5.1.38, 4.3.3.6, 6.3.4.2, 6.3.5.2, 6.3.5.4, 6.3.5.5
   L-glutamine + H2O -> L-glutamate + Ammonium  (cytoplasm)
   Genes: HMPREF0991_RS11685

4. glutamate dehydrogenase (NADP) (GLUDy), EC 1.4.1.4
   L-glutamate + H2O + NADP+ <-> 2-Oxoglutarate + H+ + NADPH + Ammonium  (cytoplasm)
   Genes: HMPREF0991_RS15115

5. L-Glutamate:NADP+ oxidoreductase (transaminating) (GLUOX), EC 1.4.1.13
   2 L-glutamate + NADP+ <-> 2-Oxoglutarate + L-glutamine + H+ + NADPH  (cytoplasm)
   Genes: (HMPREF0991_RS00445 or HMPREF0991_RS09675) and (HMPREF0991_RS15500 or HMPREF0991_RS09670)

Genes: HMPREF0991_RS10515, HMPREF0991_RS09665, HMPREF0991_RS15115, HMPREF0991_RS11685, HMPREF0991_RS00445, HMPREF0991_RS09675, HMPREF0991_RS15500, HMPREF0991_RS09670, HMPREF0991_RS02105